MapMan bin: Chromatin organisation > DNA methylation > ROS1-mediated DNA demethylation
Species: Gossypium hirsutum
Database: MapMan bin assignment (PLAZA 5.0)
Identifier: 12.5.3
Parent bin: Chromatin organisation > DNA methylation
Child terms with annotated genes: Chromatin organisation > DNA methylation > ROS1-mediated DNA demethylation > methylcytosine-specific DNA glycosylase (ROS1) (8); Chromatin organisation > DNA methylation > ROS1-mediated DNA demethylation > ROS1-recruitment complex (6); Chromatin organisation > DNA methylation > ROS1-mediated DNA demethylation > regulatory factor (MEM1) (2)

Chromatin organisation > DNA methylation > ROS1-mediated DNA demethylation > methylcytosine-specific DNA glycosylase (ROS1) (8):
Gohir.D09G137800 Gohir.D05G086701 Gohir.A01G129700 Gohir.A09G136700 Gohir.D04G104500 Gohir.A05G083800 Gohir.A04G066400 Gohir.D01G119000

Chromatin organisation > DNA methylation > ROS1-mediated DNA demethylation > ROS1-recruitment complex (6):
- Gohir.A05G328616
- Gohir.A11G287200
- Gohir.A13G148700
- Gohir.D05G329600
- Gohir.D11G305900
- Gohir.D13G153200

Chromatin organisation > DNA methylation > ROS1-mediated DNA demethylation > regulatory factor (MEM1) (2):
- Gohir.A07G040700
- Gohir.D07G044900
